AGORA2 Campylobacter troglodytis MIT 05 9149A: Tetrahydrobiopterin metabolism
Organism: Campylobacter troglodytis MIT 05 9149A
3 reactions and 3 genes.

1. 6, 7-Dihydropteridine Reductase (DHPR), EC 1.5.1.34
   6,7-dihydrobiopterin + H+ + NADH → NAD+ + 5,6,7,8-tetrahydrobiopterin  (cytosol)
   Genes: Campylobacter_troglodytis_MIT_05_9149A__.RAST.CDS.358 or Campylobacter_troglodytis_MIT_05_9149A__.RAST.CDS.1470
   MetaNetX MNXR97436

2. GTP Cyclohydrolase I (GTPCI), EC 3.5.4.16
   GTP + H2O → 7,8-dihydroneopterin 3-triphosphate(4-) + Formate + H+  (cytosol)
   Genes: Campylobacter_troglodytis_MIT_05_9149A__.RAST.CDS.2859
   Rhea 17476; KEGG R00424; MetaNetX MNXR100453

3. NADPH:6, 7-Dihydropteridine Oxidoreductase Ec:1.5.1.34 (r0398)
   6,7-dihydrobiopterin + H+ + NADPH → NADP+ + 5,6,7,8-tetrahydrobiopterin  (cytosol)
   Genes: Campylobacter_troglodytis_MIT_05_9149A__.RAST.CDS.358 or Campylobacter_troglodytis_MIT_05_9149A__.RAST.CDS.1470
   MetaNetX MNXR105334